Organism: Avicennia marina
Source: MapMan bin assignment (PLAZA 5.0)

Sliding clamp protein (2):
MSTRG.18604 MSTRG.21172

PCNA sliding clamp loader complex (7):
MSTRG.13828, MSTRG.1421, MSTRG.21003, MSTRG.21004, MSTRG.21010, MSTRG.25372, MSTRG.6253

MapMan bin: Cell cycle organisation > DNA replication > elongation > DNA-tracking platform
Identifier: 13.2.3.4
Parent bin: Cell cycle organisation > DNA replication > elongation
Child terms with annotated genes: Cell cycle organisation > DNA replication > elongation > DNA-tracking platform > sliding clamp protein (PCNA) (2); Cell cycle organisation > DNA replication > elongation > DNA-tracking platform > PCNA sliding clamp loader complex (7)
